# Chromatin organisation > chromatin structure > DNA wrapping

Organism: Lonicera japonica
Source: MapMan bin assignment (PLAZA 5.0)

Chromatin organisation > chromatin structure > DNA wrapping > histone (H2A) (15):
- Lj1P862T23
- Lj1A157T42
- Lj1C1107G17
- Lj2C100T3
- Lj9A678T38
- Lj1C40T17
- Lj1C56T17
- Lj7P716T42
- Lj1A862T75
- Lj5C67T14
- Lj8A165T102
- Lj9P503T17
- Lj2P1162T17
- Lj2A1057T50
- Lj5C436T4

Chromatin organisation > chromatin structure > DNA wrapping > histone (H2B) (10):
- Lj1P213T21
- Lj2P1004T8
- Lj2P1005T26
- Lj2P1056T25
- Lj2P1056T29
- Lj2P1057T25
- Lj2P24T54
- Lj3C935T11
- Lj3P387T15
- Lj7P617T30

Chromatin organisation > chromatin structure > DNA wrapping > histone (H3) (9):
Lj2C540T8, Lj2P246T9, Lj2P649T42, Lj4A793T53, Lj4C217T10, Lj4C899T8, Lj4P695T33, Lj7P371T24, Lj7P568T21

Identifier: 12.1.1
Parent bin: Chromatin organisation > chromatin structure
Child terms with annotated genes: Chromatin organisation > chromatin structure > DNA wrapping > histone (H2A) (15); Chromatin organisation > chromatin structure > DNA wrapping > histone (H2B) (10); Chromatin organisation > chromatin structure > DNA wrapping > histone (H3) (9)
